# Chromatin organisation > nucleosome remodeling > SWI/SNF chromatin remodeling complexes > plant-specific components > component DSSP-related

Organism: Oropetium thomaeum
Source: MapMan bin assignment (PLAZA 5.0)

Genes assigned to this bin (2):
- Ot_Chr4_g00494
- Ot_Chr4_g07609

Identifier: 12.4.1.3.3
Parent bin: Chromatin organisation > nucleosome remodeling > SWI/SNF chromatin remodeling complexes > plant-specific components
